A KEGG organism pathway
Organism: Penicillium oxalicum (Eukaryotes > Fungi > Ascomycetes > Eurotiomycetes)
Genes are placed on KEGG's reference pathway by orthology. The organism may not use every step.

Reaction sequence 1
(1) Acetyl-CoA + Oxaloacetate <=> Citrate. Citrate + CoA <=> Acetyl-CoA + H2O + Oxaloacetate (R00351, EC 2.3.3.1, 2.3.3.5). Catalysed by citrate synthase: POX_f07626, POX_a00855.
(2) Citrate <=> cis-Aconitate. Citrate <=> cis-Aconitate + H2O (R01325, EC 4.2.1.3). Catalysed by aconitate hydratase: POX_a01787.
(3) cis-Aconitate <=> Isocitrate. Isocitrate <=> cis-Aconitate + H2O (R01900, EC 4.2.1.3). Catalysed by aconitate hydratase: POX_a01787.
(4) Isocitrate => Glyoxylate. Isocitrate <=> Succinate + Glyoxylate (R00479, EC 4.1.3.1). Catalysed by isocitrate/methylisocitrate lyase: POX_f07591, POX_a01680.
(5) Acetyl-CoA + Glyoxylate <=> (S)-Malate. (S)-Malate + CoA <=> Acetyl-CoA + H2O + Glyoxylate (R00472, EC 2.3.3.9). Catalysed by malate synthase: POX_f07622.
(6) (S)-Malate <=> Oxaloacetate. (S)-Malate + NAD+ <=> Oxaloacetate + NADH + H+ (R00342, EC 1.1.1.37). Catalysed by malate dehydrogenase: POX_e06184, POX_c04450.

Reaction sequence 2 (genes listed for only part of it)
(1) D-Ribulose 1,5-bisphosphate => 2-Phosphoglycolate + 3-Phospho-D-glycerate. Reaction R03140. No gene is listed for this step.
(2) 2-Phosphoglycolate => Glycolate. 2-Phosphoglycolate + H2O <=> Glycolate + Orthophosphate (R01334, EC 3.1.3.18). Catalysed by phosphoglycolate phosphatase: POX_f08467.
(3) Glycolate + Oxygen <=> Glyoxylate + Hydrogen peroxide. Reaction R00475. No gene is listed for this step.
(4) Hydrogen peroxide => Oxygen. 2 Hydrogen peroxide <=> Oxygen + 2 H2O (R00009, EC 1.11.1.6). Catalysed by catalase: POX_g09237, POX_b02241.
(5) From the product of step 3: Glyoxylate + L-Glutamate => 2-Oxoglutarate + Glycine. Glycine + 2-Oxoglutarate <=> Glyoxylate + L-Glutamate (R00372, EC 2.6.1.44). Catalysed by alanine-glyoxylate transaminase / serine-glyoxylate transaminase / serine-pyruvate transaminase: POX_d05765.
* Alternative to step 5: Glyoxylate => Glycine. L-Alanine + Glyoxylate <=> Pyruvate + Glycine (R00369, EC 2.6.1.44). Catalysed by alanine-glyoxylate transaminase / serine-glyoxylate transaminase / serine-pyruvate transaminase: POX_d05765.
(6) Glycine => L-Serine. 5,10-Methylenetetrahydrofolate + Glycine + H2O <=> Tetrahydrofolate + L-Serine (R00945, EC 2.1.2.1). Catalysed by glycine hydroxymethyltransferase: POX_f08195, POX_b02971.
(7) L-Serine + Glyoxylate <=> Hydroxypyruvate + Glycine (R00588, EC 2.6.1.45). Catalysed by alanine-glyoxylate transaminase / serine-glyoxylate transaminase / serine-pyruvate transaminase: POX_d05765.
(8) Hydroxypyruvate => D-Glycerate. D-Glycerate + NAD+ <=> Hydroxypyruvate + NADH + H+ (R01388, EC 1.1.1.26). Catalysed by glyoxylate reductase: POX_a01408, POX_c03766.
(9) D-Glycerate => 3-Phospho-D-glycerate. ATP + D-Glycerate <=> ADP + 3-Phospho-D-glycerate (R01514, EC 2.7.1.31). Catalysed by D-glycerate 3-kinase: POX_b02273.
(10) From the product of step 7: Glycine => Ammonia. Glycine + Tetrahydrofolate + NAD+ <=> 5,10-Methylenetetrahydrofolate + Ammonia + CO2 + NADH + H+ (R01221, EC 1.4.1.27). Catalysed by glycine cleavage system P protein (glycine dehydrogenase): POX_g09255; dihydrolipoyl dehydrogenase: POX_g08941; glycine cleavage system T protein (aminomethyltransferase): POX_d05579; glycine cleavage system H protein: POX_c04167.

Further reactions
* Acetyl-CoA => Acetoacetyl-CoA. 2 Acetyl-CoA <=> CoA + Acetoacetyl-CoA (R00238, EC 2.3.1.9). Catalysed by acetyl-CoA C-acetyltransferase: POX_a01906, POX_c04416.
* Formate <=> CO2. Formate + NAD+ <=> H+ + CO2 + NADH (R00519, EC 1.17.1.9). Catalysed by formate dehydrogenase: POX_c04643.
* Glycolate <=> Glyoxylate. Glycolate + NAD+ <=> Glyoxylate + NADH + H+ (R00717, EC 1.1.1.26). Catalysed by glyoxylate reductase: POX_a01408, POX_c03766.
* L-Glutamate => L-Glutamine. ATP + L-Glutamate + Ammonia <=> ADP + Orthophosphate + L-Glutamine (R00253, EC 6.3.1.2). Catalysed by glutamine synthetase: POX_f08312, POX_a01631.
* Acetate => Acetyl-CoA. ATP + Acetate + CoA <=> AMP + Diphosphate + Acetyl-CoA (R00235, EC 6.2.1.1). Catalysed by acetyl-CoA synthetase: POX_g08924, POX_a01556.
* 4-Hydroxy-2-oxoglutarate <=> Pyruvate + Glyoxylate (R00470, EC 4.1.3.16). Catalysed by 4-hydroxy-2-oxoglutarate aldolase: POX_h09833, POX_a01923.
* N-Formylderivatives => Formate. Formamide + H2O <=> Formate + Ammonia (R00524, EC 3.5.1.49). Catalysed by formamidase: POX_g08927.
* N-Formylderivatives => Formate. 10-Formyltetrahydrofolate + H2O <=> Formate + Tetrahydrofolate (R00944, EC 3.5.1.10). Catalysed by formyltetrahydrofolate deformylase: POX_d04868.

Compounds on the reference map, across all species
Oxygen; CO2; Ammonia; Pyruvate; Acetyl-CoA; L-Glutamate; 2-Oxoglutarate; Hydrogen peroxide; Acetate; Oxaloacetate; Glycine; Succinate; Glyoxylate; Formate; L-Glutamine; L-Serine; Succinyl-CoA; Propanoyl-CoA; Glycerone phosphate; Butanoyl-CoA; (S)-Malate; Citrate; Glycolate; Hydroxypyruvate; 3-Phospho-D-glycerate; Oxalate; D-Glycerate; Glycolaldehyde; Isocitrate; Oxalyl-CoA; Acetoacetyl-CoA; cis-Aconitate; meso-Tartaric acid; 2-Phospho-D-glycerate; (S)-Methylmalonyl-CoA; Formyl-CoA; Crotonoyl-CoA; Pentanoyl-CoA; (R,R)-Tartaric acid; Dihydroxyfumarate; 2-Phosphoglycolate; 4-Hydroxy-2-oxoglutarate; 2-Hydroxy-3-oxopropanoate; D-Ribulose 1,5-bisphosphate; (R)-Methylmalonyl-CoA; Ethylene glycol; Mesaconate; 3-Ethylmalate; 3-Oxalomalate; 3-Propylmalate; Formyl phosphate; 2-Hydroxy-3-oxoadipate; 2-Hydroxy-3-oxosuccinate; trans-2,3-Epoxysuccinate; (R)-3-Hydroxybutanoyl-CoA; L-threo-3-Methylaspartate; L-Malyl-CoA; L-erythro-3-Methylmalyl-CoA; 2-Methylfumaryl-CoA; N-Formylderivatives; (2S)-Ethylmalonyl-CoA; (2S)-Methylsuccinyl-CoA; (2R)-Ethylmalonyl-CoA; D-Ribulose 1-phosphate

This pathway is Glyoxylate and dicarboxylate metabolism - Penicillium oxalicum.
KEGG pathway pou00630
Class: Metabolism > Carbohydrate metabolism

Modules complete in this genome
* Glyoxylate cycle (M00012)
* Glycine cleavage system (M00621)

Related pathways
* Glycolysis / Gluconeogenesis; Citrate cycle (TCA cycle); Pentose phosphate pathway; Ascorbate and aldarate metabolism; Fatty acid degradation; Purine metabolism; Alanine, aspartate and glutamate metabolism; Glycine, serine and threonine metabolism; Pyruvate metabolism; Carbon fixation by Calvin cycle; Vitamin B6 metabolism; Nitrogen metabolism
